Oxidative phosphorylation in Bactrocera carambolae

Class: Energy metabolism. Proteins placed by automatic annotation (unreviewed entries).

Member: cytochrome-c oxidase (EC 7.1.1.9). Genes: coxI (C4P8P5), COI (J7IFN6), cox1 (A0A650FG75)
  4 Fe(II)-[cytochrome c] + O2 + 8 H(+)(in) = 4 Fe(III)-[cytochrome c] + 2 H2O + 4 H(+)(out) [RHEA:11436]
